MapMan bin: Lipid metabolism > phytosterol biosynthesis > plant sterol pathway > sterol C-24 methyltransferase
Species: Helianthus annuus
Database: MapMan bin assignment (PLAZA 5.0)
Identifier: 5.5.1.1
Parent bin: Lipid metabolism > phytosterol biosynthesis > plant sterol pathway

Genes assigned to this bin (4):
HanXRQChr15g0477891 HanXRQChr16g0524821 HanXRQChr17g0544161 HanXRQChr17g0563031
